A KEGG organism pathway
Organism: Talaromyces marneffei (Eukaryotes > Fungi > Ascomycetes > Eurotiomycetes)
Derived from the reference map by orthology, which does not show that the pathway is active here.

## Reaction sequence 1
1) D-Galacturonate => L-Galactonate. L-Galactonate + NADP+ <=> D-Galacturonate + NADPH + H+ (R07676, EC 1.1.1.365, 1.1.1.-). Catalysed by D-galacturonate reductase: EYB26_000847; D-galacturonate reductase: EYB26_003473. Alternatively: L-Galactonate + NAD+ <=> D-Galacturonate + NADH + H+ (R10565, EC 1.1.1.-). Catalysed by D-galacturonate reductase: EYB26_000847.
2) L-Galactonate => 2-Dehydro-3-deoxy-L-galactonate. L-Galactonate <=> 2-Dehydro-3-deoxy-L-galactonate + H2O (R10532, EC 4.2.1.146). Catalysed by L-galactonate dehydratase: EYB26_004761.
3) 2-Dehydro-3-deoxy-L-galactonate => L-Glyceraldehyde. 2-Dehydro-3-deoxy-L-galactonate <=> Pyruvate + L-Glyceraldehyde (R10550, EC 4.1.2.54). Catalysed by L-threo-3-deoxy-hexylosonate aldolase: EYB26_000846.
4) L-Glyceraldehyde => Glycerol. L-Glyceraldehyde + NADPH + H+ <=> Glycerol + NADP+ (R10563, EC 1.1.1.372). Catalysed by L-glyceraldehyde reductase: EYB26_004297.

## Reaction sequence 2 (genes listed for only part of it)
1) Pectin => Pectate. Reaction R02362. No gene is listed for this step.
2) Pectate => Digalacturonate. Pectate + H2O <=> Digalacturonate + Pectate (R02360, EC 3.2.1.15). Catalysed by polygalacturonase: EYB26_006799, EYB26_008614.
3) Digalacturonate => D-Galacturonate. Digalacturonate + H2O <=> 2 D-Galacturonate (R07413, EC 3.2.1.67). Catalysed by galacturan 1,4-alpha-galacturonidase: EYB26_000864, EYB26_007255.

## Further reactions
- UDP-glucose <=> UDP-glucuronate. UDP-glucose + H2O + 2 NAD+ <=> UDP-glucuronate + 2 NADH + 2 H+ (R00286, EC 1.1.1.22). Catalysed by UDPglucose 6-dehydrogenase: EYB26_004492.
- D-Glucuronate <=> L-Gulonate. L-Gulonate + NADP+ <=> D-Glucuronate + NADPH + H+ (R01481, EC 1.1.1.2). Catalysed by alcohol dehydrogenase (NADP+): EYB26_000845, EYB26_003182, EYB26_003588, EYB26_009581.
- L-Xylulose <=> Xylitol. Xylitol + NADP+ <=> L-Xylulose + NADPH + H+ (R01904, EC 1.1.1.10). Catalysed by L-xylulose reductase: EYB26_003151, EYB26_008357.
- Xylitol <=> D-Xylulose. Xylitol + NAD+ <=> D-Xylulose + NADH + H+ (R01896, EC 1.1.1.14, 1.1.1.9). Catalysed by L-iditol 2-dehydrogenase: EYB26_002720; D-xylulose reductase: EYB26_009603.
- D-Xylulose <=> D-Xylulose 5-phosphate. ATP + D-Xylulose <=> ADP + D-Xylulose 5-phosphate (R01639, EC 2.7.1.17). Catalysed by xylulokinase: EYB26_008472.
- D-Glucose 1-phosphate => UDP-glucose. UTP + D-Glucose 1-phosphate <=> Diphosphate + UDP-glucose (R00289, EC 2.7.7.9). Catalysed by UTP--glucose-1-phosphate uridylyltransferase: EYB26_000083.
- Xylitol <=> D-Xylose. Xylitol + NADP+ <=> D-Xylose + NADPH + H+ (R01431, EC 1.1.1.307, 1.1.1.431). Catalysed by D-xylose reductase: EYB26_006490, EYB26_008282.
- D-Xylonate <=> 2-Dehydro-3-deoxy-D-xylonate. D-Xylonate <=> 2-Dehydro-3-deoxy-D-xylonate + H2O (R02429, EC 4.2.1.82). Catalysed by xylonate dehydratase: EYB26_002289.
- D-Xylose => Xylitol. Xylitol + NAD+ <=> D-Xylose + NADH + H+ (R09477, EC 1.1.1.307, 1.1.1.430). Catalysed by D-xylose reductase: EYB26_006490, EYB26_008282.
- Pectate => D-Galacturonate. Pectate + H2O <=> D-Galacturonate + Pectate (R01982, EC 3.2.1.15, 3.2.1.67). Catalysed by polygalacturonase: EYB26_006799, EYB26_008614; galacturan 1,4-alpha-galacturonidase: EYB26_000864, EYB26_007255.
- Pectate => 4-(4-Deoxy-alpha-D-gluc-4-enuronosyl)-D-galacturonate. Pectate <=> 4-(4-Deoxy-alpha-D-gluc-4-enuronosyl)-D-galacturonate + Pectate (R02361, EC 4.2.2.2). Catalysed by pectate lyase: EYB26_006446.
- 2-Dehydro-3-deoxy-D-gluconate <=> (4S)-4,6-Dihydroxy-2,5-dioxohexanoate. 2-Dehydro-3-deoxy-D-gluconate + NAD+ <=> (4S)-4,6-Dihydroxy-2,5-dioxohexanoate + NADH + H+ (R01542, EC 1.1.1.127). Catalysed by 2-dehydro-3-deoxy-D-gluconate 5-dehydrogenase: EYB26_002723, EYB26_009476.
- D-Ribulose 5-phosphate <=> D-Xylulose 5-phosphate (R01529, EC 5.1.3.1). Catalysed by ribulose-phosphate 3-epimerase: EYB26_008734.
- D-Ribulose <=> D-Ribulose 5-phosphate. ATP + D-Ribulose <=> ADP + D-Ribulose 5-phosphate (R01526, EC 2.7.1.47). Catalysed by D-ribulokinase: EYB26_004658.
- L-Arabitol <=> L-Arabinose. L-Arabitol + NAD+ <=> L-Arabinose + NADH + H+ (R01758, EC 1.1.1.-). Catalysed by L-arabinose reductase: EYB26_001228.
- L-Arabitol <=> L-Xylulose. L-Arabitol + NAD+ <=> L-Xylulose + NADH + H+ (R01903, EC 1.1.1.12). Catalysed by L-arabinitol 4-dehydrogenase: EYB26_002801, EYB26_006491.
- D-Arabitol <=> D-Xylulose. D-Arabitol + NADP+ <=> D-Xylulose + NADPH + H+ (R07143, EC 1.1.1.287). Catalysed by D-arabinitol dehydrogenase (NADP+): EYB26_008247.
- D-Arabitol <=> D-Ribulose. D-Arabitol + NADP+ <=> D-Ribulose + NADPH + H+ (R07144, EC 1.1.1.287). Catalysed by D-arabinitol dehydrogenase (NADP+): EYB26_008247.

This pathway is Pentose and glucuronate interconversions - Talaromyces marneffei.
KEGG pathway tmf00040
Class: Metabolism > Carbohydrate metabolism

## Modules complete in this genome
- Galacturonate degradation, fungi, galacturonate => glycerol (M00630)
